Organism: Methylophaga frappieri. Proteins placed by automatic annotation (unreviewed entries).

Member: S-methyl-5'-thioinosine phosphorylase (EC 2.4.2.44). Genes: Q7C_636 (I1YFW4)
  S-methyl-5'-thioinosine + phosphate = 5-(methylsulfanyl)-alpha-D-ribose 1-phosphate + hypoxanthine [RHEA:30643]

Pathway: purine nucleoside salvage (purine metabolism) in Methylophaga frappieri.
